Organism: Capra hircus. Proteins placed by automatic annotation (unreviewed entries).

Member: thymidylate synthase (EC 2.1.1.45). Genes: TYMS (A0A452DJT2)
  dUMP + (6R)-5,10-methylene-5,6,7,8-tetrahydrofolate = 7,8-dihydrofolate + dTMP [RHEA:12104]
Other members. Genes: TYMS (A0A452DJS6)

Pathway: dTTP biosynthesis (pyrimidine metabolism) in Capra hircus.
